Organism: Methylophilus TWE2, genome GCF_001183865.1 (Betaproteobacteria); 10 of 11 orthologous groups of one pathway present.

- PrsA, Phosphoribosylpyrophosphate synthetase (COG0462; EC 2.7.6.1): ACJ67_RS04270 (WP_049638017.1, 311 aa)
- HisG, ATP phosphoribosyltransferase (COG0040; EC 2.4.2.17): ACJ67_RS02405 (WP_018986669.1, 213 aa)
- HisI2, Phosphoribosyl-ATP pyrophosphohydrolase (COG0140; EC 3.6.1.31): ACJ67_RS02450 (WP_018986659.1, 105 aa)
- HisI1, Phosphoribosyl-AMP cyclohydrolase (COG0139; EC 3.5.4.19): ACJ67_RS02445 (WP_049637748.1, 127 aa)
- HisA, Phosphoribosylformimino-5-aminoimidazole carboxamide ribonucleotide (ProFAR) isomerase (COG0106; EC 5.3.1.16): ACJ67_RS02435 (WP_049637746.1, 247 aa)
- HisF, Imidazole glycerol-phosphate, synthase subunit (COG0107; EC 4.3.2.10): ACJ67_RS02440 (WP_049637747.1, 254 aa)
- HisH, Imidazole glycerol-phosphate synthase, glutamine amidotransferase subunit (COG0118; EC 4.3.2.10): ACJ67_RS02430 (WP_049637745.1, 214 aa)
- HisB2, Imidazole glycerol-phosphate dehydratase (COG0131; EC 4.2.1.19): ACJ67_RS02425 (WP_018986664.1, 196 aa)
- HisB1/GmhB, Histidinol phosphatase, HAD superfamily (COG0241; EC 3.1.3.15): ACJ67_RS08015 (WP_049638620.1, 181 aa), ACJ67_RS11880 (WP_049639249.1, 180 aa)
- HisD, Histidinol dehydrogenase (COG0141; EC 1.1.1.23): ACJ67_RS02410 (WP_049637742.1, 431 aa)
Not found in this genome: HIS2 (COG1387)

Pathway or system: Histidine biosynthesis.
